Pathway: Peroxisome - Acinetobacter pittii
KEGG pathway acc04146
Organism: Acinetobacter pittii (Prokaryotes > Bacteria > other Gammaproteobacteria > Acinetobacter)
Derived from the reference map by orthology, which does not show that the pathway is active here.
Class: Cellular Processes > Transport and catabolism

Peroxisomes are essential organelles that play a key role in redox signalling and lipid homeostasis. They contribute to many crucial metabolic processes such as fatty acid oxidation, biosynthesis of ether lipids and free radical detoxification. The biogenesis of peroxisomes starts with the early peroxins PEX3, PEX16 and PEX19 and proceeds via several steps. The import of membrane proteins into peroxisomes needs PEX19 for recognition, targeting and insertion via docking at PEX3. Matrix proteins in the cytosol are recognized by peroxisomal targeting signals (PTS) and transported to the docking complex at the peroxisomal membrane. Peroxisomes' deficiencies lead to severe and often fatal inherited peroxisomal disorders (PD). PDs are usually classified in two groups. The first group is disorders of peroxisome biogenesis which include Zellweger syndrome, and the second group is single peroxisomal enzyme deficiencies.

Genes
- icd (BDGL_001946): isocitrate dehydrogenase [K00031; EC 1.1.1.42]
- idh (BDGL_001948): isocitrate dehydrogenase [K00031; EC 1.1.1.42]
- mvaB (BDGL_000747): hydroxymethylglutaryl-CoA lyase [K01640; EC 4.1.3.4]
- hmgCl (BDGL_001217): putative hydroxymethylglutaryl-CoA lyase [K01640; EC 4.1.3.4]
- amacR (BDGL_002311): alpha-methylacyl-CoA racemase [K01796; EC 5.1.99.4]
- fadD (BDGL_001294): acyl-CoA synthetase [K01897; EC 6.2.1.3]
- fadD (BDGL_003118): acyl-CoA synthetase [K01897; EC 6.2.1.3]
- nudC (BDGL_000334): putative NADH pyrophosphatase (NUDIX hydrolase family) [K03426; EC 3.6.1.22]
- srpA (BDGL_000554): catalase-like protein [K03781; EC 1.11.1.6]
- katE (BDGL_000766): hydroperoxidase II [K03781; EC 1.11.1.6]
- sodB (BDGL_001835): superoxide dismutase [K04564; EC 1.15.1.1]
- sodC (BDGL_002607): superoxide dismutase (Cu-Zn) [K04565; EC 1.15.1.1]
